RNA polymerase - Pseudoduganella umbonata
KEGG pathway mum03020
Organism: Pseudoduganella umbonata (Prokaryotes > Bacteria > Betaproteobacteria > Pseudoduganella)
Projected from a reference pathway through KEGG orthologs, so not all of it need apply to this organism.
Class: Genetic Information Processing > Transcription

[Genes]
rpoB (FCL38_22395): DNA-directed RNA polymerase subunit beta [K03043; EC 2.7.7.6]
rpoC (FCL38_22400): DNA-directed RNA polymerase subunit beta' [K03046; EC 2.7.7.6]
rpoA (FCL38_22740): DNA-directed RNA polymerase subunit alpha [K03040; EC 2.7.7.6]
FCL38_13965: DNA-directed RNA polymerase subunit omega [K03060; EC 2.7.7.6]
